Organism: Rhodamnia argentea. Proteins placed by automatic annotation (unreviewed entries).

Member: glycine transaminase (EC 2.6.1.4); alanine--glyoxylate transaminase (EC 2.6.1.44). Genes: LOC115751299 (A0A8B8QFK9)
  glycine + 2-oxoglutarate = glyoxylate + L-glutamate [RHEA:14089]
  glyoxylate + L-alanine = glycine + pyruvate [RHEA:24248]
Other members. Genes: LOC115736330 (A0A8B8NNW6)

Pathway: C4 acid pathway (photosynthesis) in Rhodamnia argentea.
